Organism: Candidatus Synechococcus spongiarum LMB bulk15M. Proteins placed by automatic annotation (unreviewed entries).

Sub-pathway: L-glutamate 5-semialdehyde from L-glutamate
Step 1 of 2: glutamate 5-kinase (EC 2.7.2.11). Genes: proB (BV61_02570, A0A1T1D0Z0)
  L-glutamate + ATP = L-glutamyl 5-phosphate + ADP [RHEA:14877]
Step 2 of 2: glutamate-5-semialdehyde dehydrogenase (EC 1.2.1.41). Genes: proA (BV61_03375, A0A1T1CZX7)
  L-glutamate 5-semialdehyde + phosphate + NADP(+) = L-glutamyl 5-phosphate + NADPH + H(+) [RHEA:19541]

Sub-pathway: L-proline from L-glutamate 5-semialdehyde
Step 1 of 1: pyrroline-5-carboxylate reductase (EC 1.5.1.2). Genes: proC (BV61_04970, A0A1T1CRI8)
  L-proline + NADP(+) = (S)-1-pyrroline-5-carboxylate + NADPH + 2 H(+) [RHEA:14109]
  L-proline + NAD(+) = (S)-1-pyrroline-5-carboxylate + NADH + 2 H(+) [RHEA:14105]

Pathway: L-proline biosynthesis (amino-acid biosynthesis) in Candidatus Synechococcus spongiarum LMB bulk15M.
